# Mismatch repair - Streptomyces flavusporus
KEGG pathway sflu03430
Organism: Streptomyces flavusporus (Prokaryotes > Bacteria > Actinomycetota > Streptomyces)
Projected from a reference pathway through KEGG orthologs, so not all of it need apply to this organism.
Only part of this genome's gene assignments is listed here.
Class: Genetic Information Processing > Replication and repair

## Genes
- ligA (ACKTSN_14605): DNA ligase (NAD+) [K01972; EC 6.5.1.2]
- dnaE (ACKTSN_34155): DNA polymerase III subunit alpha [K02337; EC 2.7.7.7]
- dnaN (ACKTSN_23540): DNA polymerase III subunit beta [K02338; EC 2.7.7.7]
- xseA (ACKTSN_17120): exodeoxyribonuclease VII large subunit [K03601; EC 3.1.11.6]
